Pathway: Glycine, serine and threonine metabolism - Stanieria cyanosphaera
KEGG pathway scs00260
Organism: Stanieria cyanosphaera (Prokaryotes > Bacteria > Cyanobacteriota > Stanieria)
Derived from the reference map by orthology, which does not show that the pathway is active here.
Class: Metabolism > Amino acid metabolism

## Threonine biosynthesis, aspartate => homoserine => threonine (module M00018, complete in this genome)
(1) L-Aspartate => 4-Phospho-L-aspartate. ATP + L-Aspartate <=> ADP + 4-Phospho-L-aspartate (R00480, EC 2.7.2.4). Catalysed by aspartate kinase: Sta7437_2397.
(2) 4-Phospho-L-aspartate => L-Aspartate 4-semialdehyde. L-Aspartate 4-semialdehyde + Orthophosphate + NADP+ <=> 4-Phospho-L-aspartate + NADPH + H+ (R02291, EC 1.2.1.11). Catalysed by aspartate-semialdehyde dehydrogenase: Sta7437_2526.
(3) L-Aspartate 4-semialdehyde <=> L-Homoserine. L-Homoserine + NAD+ <=> L-Aspartate 4-semialdehyde + NADH + H+ (R01773, EC 1.1.1.3). Catalysed by homoserine dehydrogenase: Sta7437_0845. Alternatively: L-Homoserine + NADP+ <=> L-Aspartate 4-semialdehyde + NADPH + H+ (R01775, EC 1.1.1.3). Catalysed by homoserine dehydrogenase: Sta7437_0845.
(4) L-Homoserine => O-Phospho-L-homoserine. ATP + L-Homoserine <=> ADP + O-Phospho-L-homoserine (R01771, EC 2.7.1.39). Catalysed by homoserine kinase: Sta7437_1823.
(5) O-Phospho-L-homoserine => L-Threonine. O-Phospho-L-homoserine + H2O <=> L-Threonine + Orthophosphate (R01466, EC 4.2.3.1). Catalysed by threonine synthase: Sta7437_3343, Sta7437_0024.

## Glycine cleavage system (module M00621, complete in this genome)
(1) Glycine + Lipoylprotein <=> [Protein]-S8-aminomethyldihydrolipoyllysine + CO2 (R03425, EC 1.4.4.2). Catalysed by glycine cleavage system P protein (glycine dehydrogenase): Sta7437_3959.
(2) [Protein]-S8-aminomethyldihydrolipoyllysine + Tetrahydrofolate <=> Dihydrolipoylprotein + 5,10-Methylenetetrahydrofolate + Ammonia (R04125, EC 2.1.2.10). Catalysed by glycine cleavage system T protein (aminomethyltransferase): Sta7437_1670.
(3) Dihydrolipoylprotein => Lipoylprotein. Dihydrolipoylprotein + NAD+ <=> Lipoylprotein + NADH + H+ (R03815, EC 1.8.1.4). Catalysed by dihydrolipoyl dehydrogenase: Sta7437_3917.
(4) From the substrate of step 2: Glycine + Tetrahydrofolate => Ammonia + 5,10-Methylenetetrahydrofolate. Glycine + Tetrahydrofolate + NAD+ <=> 5,10-Methylenetetrahydrofolate + Ammonia + CO2 + NADH + H+ (R01221, EC 1.4.1.27). Catalysed by glycine cleavage system P protein (glycine dehydrogenase): Sta7437_3959; dihydrolipoyl dehydrogenase: Sta7437_3917; glycine cleavage system T protein (aminomethyltransferase): Sta7437_1670; glycine cleavage system H protein: Sta7437_3958.

## Serine biosynthesis, glycerate-3P => serine (module M00020, partly present)
(1) 3-Phospho-D-glycerate <=> 3-Phosphonooxypyruvate. 3-Phospho-D-glycerate + NAD+ <=> 3-Phosphonooxypyruvate + NADH + H+ (R01513, EC 1.1.1.95). Catalysed by D-3-phosphoglycerate dehydrogenase / 2-oxoglutarate reductase: Sta7437_3456.
(2) 3-Phosphonooxypyruvate <=> O-Phospho-L-serine. O-Phospho-L-serine + 2-Oxoglutarate <=> 3-Phosphonooxypyruvate + L-Glutamate (R04173, EC 2.6.1.52). Catalysed by phosphoserine aminotransferase: Sta7437_1171.
(3) O-Phospho-L-serine => L-Serine. Reaction R00582. No gene is listed for this step.

## Further reactions
  L-Aspartate 4-semialdehyde => L-2,4-Diaminobutanoate. L-Glutamate + L-Aspartate 4-semialdehyde <=> 2-Oxoglutarate + L-2,4-Diaminobutanoate (R06977, EC 2.6.1.76). Catalysed by diaminobutyrate-2-oxoglutarate transaminase: Sta7437_2667.
  Glycine <=> L-Serine. 5,10-Methylenetetrahydrofolate + Glycine + H2O <=> Tetrahydrofolate + L-Serine (R00945, EC 2.1.2.1). Catalysed by glycine hydroxymethyltransferase: Sta7437_3597.
  L-Serine => Pyruvate. L-Serine <=> Pyruvate + Ammonia (R00220, EC 4.3.1.19). Catalysed by threonine dehydratase: Sta7437_3390, Sta7437_4256.
  Glycine <=> L-2-Amino-3-oxobutanoic acid. Acetyl-CoA + Glycine <=> CoA + L-2-Amino-3-oxobutanoic acid (R00371, EC 2.3.1.29). Catalysed by glycine C-acetyltransferase: Sta7437_4255.
  Glycine <=> Glyoxylate. Glycine + 2-Oxoglutarate <=> Glyoxylate + L-Glutamate (R00372, EC 2.6.1.44). Catalysed by alanine-glyoxylate transaminase / serine-glyoxylate transaminase / serine-pyruvate transaminase: Sta7437_3030.
  L-Threonine => 2-Oxobutanoate. L-Threonine <=> 2-Oxobutanoate + Ammonia (R00996, EC 4.3.1.19). Catalysed by threonine dehydratase: Sta7437_3390, Sta7437_4256.
  L-Serine <=> Hydroxypyruvate. L-Serine + Pyruvate <=> Hydroxypyruvate + L-Alanine (R00585, EC 2.6.1.51). Catalysed by alanine-glyoxylate transaminase / serine-glyoxylate transaminase / serine-pyruvate transaminase: Sta7437_3030.
  L-Serine <=> Glycine. L-Serine + Glyoxylate <=> Hydroxypyruvate + Glycine (R00588, EC 2.6.1.45). Catalysed by alanine-glyoxylate transaminase / serine-glyoxylate transaminase / serine-pyruvate transaminase: Sta7437_3030.
  L-Serine => L-Tryptophan. L-Serine + Indoleglycerol phosphate <=> L-Tryptophan + D-Glyceraldehyde 3-phosphate + H2O (R02722, EC 4.2.1.20). Catalysed by tryptophan synthase alpha chain: Sta7437_2033; tryptophan synthase beta chain: Sta7437_2968.
  D-Glycerate => 3-Phospho-D-glycerate. ATP + D-Glycerate <=> ADP + 3-Phospho-D-glycerate (R01514, EC 2.7.1.31). Catalysed by D-glycerate 3-kinase: Sta7437_1213.
  2-Phospho-D-glycerate <=> 3-Phospho-D-glycerate (R01518, EC 5.4.2.12). Catalysed by 2,3-bisphosphoglycerate-independent phosphoglycerate mutase: Sta7437_2792.

## Modules complete in this genome
  Threonine biosynthesis, aspartate => homoserine => threonine (M00018)
  Glycine cleavage system (M00621)
